Tricarboxylic acid cycle in Flagellimonas sediminis

Class: Carbohydrate metabolism. Proteins placed by automatic annotation (unreviewed entries).

Sub-pathway: (S)-malate from fumarate
Step 1 of 1: fumarate hydratase (EC 4.2.1.2). Genes: fumC (GTK07_05440, A0A6I5KQN8)
  (S)-malate = fumarate + H2O [RHEA:12460]

Sub-pathway: isocitrate from oxaloacetate
Step 1 of 2: citrate synthase (unknown stereospecificity) (EC 2.3.3.16); citrate (Si)-synthase (EC 2.3.3.1). Genes: GTK07_10070 (A0A6I5KV69)
  oxaloacetate + acetyl-CoA + H2O = citrate + CoA + H(+) [RHEA:16845]
Step 2 of 2: aconitate hydratase (EC 4.2.1.3). Genes: GTK07_17445 (A0A6I5L5T8)
  citrate = D-threo-isocitrate [RHEA:10336]

Sub-pathway: succinate from succinyl-CoA (ligase route)
Step 1 of 1: succinate--CoA ligase (ADP-forming) (EC 6.2.1.5); succinate--CoA ligase (GDP-forming) (EC 6.2.1.4). Genes: sucD (GTK07_05925, A0A6I5KT52), sucC (GTK07_13755, A0A6I5KUZ4)
  succinate + ATP + CoA = succinyl-CoA + ADP + phosphate [RHEA:17661]
  GTP + succinate + CoA = succinyl-CoA + GDP + phosphate [RHEA:22120]
